Carbohydrate metabolism > starch metabolism > biosynthesis > starch branching enzyme
Brachypodium distachyon, MapMan bin assignment (PLAZA 5.0)

Identifier: 3.2.2.5
Parent bin: Carbohydrate metabolism > starch metabolism > biosynthesis

Genes assigned to this bin (4):
- LOC100826523 (1,4-alpha-glucan-branching enzyme 3, chloroplastic/amyloplastic)
- LOC100831694 (1,4-alpha-glucan-branching enzyme 2, chloroplastic/amyloplastic)
- LOC100841615 (1,4-alpha-glucan-branching enzyme, chloroplastic/amyloplastic)
- LOC100841966 (1,4-alpha-glucan-branching enzyme 2, chloroplastic/amyloplastic)
